Organism: Digitaria exilis
Source: MapMan bin assignment (PLAZA 5.0)

Plant sterol pathway (31):
Dexi1B01G0031220, Dexi2A01G0000460, Dexi2A01G0012050, Dexi2A01G0030510, Dexi2B01G0000470, Dexi3A01G0006720, Dexi3A01G0010180, Dexi3A01G0036070, Dexi3B01G0006700, Dexi3B01G0010360, Dexi3B01G0038030, Dexi4A01G0024520, Dexi4B01G0023830, Dexi5A01G0002180, Dexi5A01G0007690, Dexi5A01G0010260, Dexi5A01G0010270, Dexi5A01G0010350, Dexi5B01G0002230, Dexi5B01G0010570, Dexi5B01G0010580, Dexi5B01G0010600, Dexi5B01G0010670, Dexi8A01G0011070, Dexi8A01G0013030,
Dexi8A01G0013050, Dexi8B01G0009980, Dexi8B01G0011740, Dexi8B01G0011760, DexiUA01G0016720, DexiUA01G0018140

C4-demethylation complex (36):
Dexi9A01G0029860, Dexi8B01G0011430, Dexi2A01G0004020, Dexi3B01G0038390, Dexi9A01G0021780, Dexi9A01G0021820, Dexi8A01G0014020, Dexi9B01G0014930, Dexi9A01G0013700, Dexi5B01G0016730, Dexi9B01G0021260, Dexi9B01G0014900, Dexi9A01G0021810, Dexi8B01G0012800, Dexi8B01G0000710, Dexi5B01G0020280, Dexi9B01G0031030, Dexi9B01G0014880, Dexi5A01G0016440, Dexi9A01G0013770, Dexi9A01G0013760, Dexi9A01G0032270, Dexi9B01G0031010, Dexi9A01G0033000, Dexi9B01G0031040,
Dexi5A01G0020150, Dexi9B01G0049020, Dexi2B01G0003820, Dexi9A01G0013730, Dexi9A01G0021800, Dexi3A01G0036460, Dexi9A01G0013710, Dexi9B01G0021250, Dexi9A01G0049510, Dexi9B01G0014910, Dexi9A01G0032280

Glycosylation (2):
Dexi5A01G0033500 Dexi5B01G0033710

Esterification (15):
Dexi1B01G0015630, Dexi7A01G0010220, Dexi1A01G0016690, Dexi7B01G0011060, Dexi1A01G0014510, Dexi5B01G0022030, Dexi7A01G0010210, Dexi1A01G0016680, Dexi6A01G0008570, Dexi7B01G0011050, Dexi4A01G0019200, Dexi6B01G0007270, Dexi1B01G0030120, Dexi1B01G0015640, Dexi4B01G0018680

Homeostasis (2):
Dexi9A01G0014470 Dexi9B01G0014160

MapMan bin: Lipid metabolism > phytosterol biosynthesis
Identifier: 5.5
Parent bin: Lipid metabolism
Child terms with annotated genes: Lipid metabolism > phytosterol biosynthesis > plant sterol pathway (31); Lipid metabolism > phytosterol biosynthesis > phytosterol C4-demethylation complex (36); Lipid metabolism > phytosterol biosynthesis > phytosterol glycosylation (2); Lipid metabolism > phytosterol biosynthesis > phytosterol esterification (15); Lipid metabolism > phytosterol biosynthesis > phytosterol homeostasis (2)
